Energy Metabolism in Kosmotoga olearia TBF 19 5 1
Subsystem of EMBL GEMs Kosmotoga olearia TBF 19 5 1, a genome-scale metabolic model of Kosmotoga olearia TBF 19 5 1. It holds 4 reactions and 14 genes.
The model file names no subsystems; reactions are grouped by the subsystem or pathway that their identifiers have in BiGG, VMH, KEGG or MetaCyc, so a group may be only a fragment of its pathway.

1. Quinon:iron(III) oxidoreductase
   2 Fe3+ [extracellular space] + Ubiquinol [cytosol] -> 2 Fe2+ [extracellular space] + 2 H+ [extracellular space] + Ubiquinone [cytosol]

2. NADH dehydrogenase
   3 H+ [cytosol] + Nicotinamide adenine dinucleotide - reduced [cytosol] + Ubiquinone [cytosol] -> Nicotinamide adenine dinucleotide [cytosol] + 2 H+ [extracellular space] + Ubiquinol [cytosol]
   Genes: WP_012744686.1 or WP_012744694.1 or WP_012744696.1 or WP_012744698.1 or WP_015869108.1 or WP_015869371.1 or WP_015869372.1 or WP_015869373.1 or WP_015869374.1 or WP_015869375.1 or WP_015869376.1

3. Ferredoxin NADH linked hydrogenase
   3 H+ + Nicotinamide adenine dinucleotide - reduced + Ferredoxin (reduced form 4:2) -> 2 H2 + Nicotinamide adenine dinucleotide + Ferredoxin (oxidized form 4:2)  (cytosol)
   Genes: WP_012744697.1 and WP_015869071.1 and WP_015869119.1

4. Ferredoxin NADPH linked hydrogenase
   2 H2 + Nicotinamide adenine dinucleotide phosphate + Ferredoxin (oxidized form 4:2) <-> 3 H+ + Nicotinamide adenine dinucleotide phosphate - reduced + Ferredoxin (reduced form 4:2)  (cytosol)

Genes: WP_012744697.1, WP_015869071.1, WP_015869119.1, WP_012744686.1, WP_012744694.1, WP_012744696.1, WP_012744698.1, WP_015869108.1, WP_015869371.1, WP_015869372.1, WP_015869373.1, WP_015869374.1, WP_015869375.1, WP_015869376.1